Selenocysteinyl-tRNA(Sec) biosynthesis in Cerasicoccus arenae

Class: Aminoacyl-tRNA biosynthesis. Proteins placed by automatic annotation (unreviewed entries).

Sub-pathway: L-seryl-tRNA(Sec) from L-serine and tRNA(Sec)
Step 1 of 1: serine--tRNA ligase (EC 6.1.1.11). Genes: serS (GCM10007047_02780, A0A8J3GC20)
  tRNA(Ser) + L-serine + ATP = L-seryl-tRNA(Ser) + AMP + diphosphate + H(+) [RHEA:12292]
  tRNA(Sec) + L-serine + ATP = L-seryl-tRNA(Sec) + AMP + diphosphate + H(+) [RHEA:42580]
